MapMan bin: DNA damage response > homologous recombination repair (HR) > single-strand annealing (SSA) pathway
Species: Carica papaya
Database: MapMan bin assignment (PLAZA 5.0)
Identifier: 14.3.8
Parent bin: DNA damage response > homologous recombination repair (HR)
Child terms with annotated genes: DNA damage response > homologous recombination repair (HR) > single-strand annealing (SSA) pathway > protein factor (RAD51B) (1); DNA damage response > homologous recombination repair (HR) > single-strand annealing (SSA) pathway > protein factor (RAD51D) (1); DNA damage response > homologous recombination repair (HR) > single-strand annealing (SSA) pathway > protein factor (XRCC2) (1)

DNA damage response > homologous recombination repair (HR) > single-strand annealing (SSA) pathway > protein factor (RAD51B) (1):
- Cpa.g.sc139.41

DNA damage response > homologous recombination repair (HR) > single-strand annealing (SSA) pathway > protein factor (RAD51D) (1):
- Cpa.g.sc252.16

DNA damage response > homologous recombination repair (HR) > single-strand annealing (SSA) pathway > protein factor (XRCC2) (1):
- Cpa.g.sc63.24
